Base excision repair - Ruminococcus gauvreauii
KEGG pathway rgv03410
Organism: Ruminococcus gauvreauii (Prokaryotes > Bacteria > Clostridia > Ruminococcus)
The steps and any description are KEGG's general ones. This genome's genes are matched to them by orthology.
Class: Genetic Information Processing > Replication and repair

## Genes
nth (NQ502_04870): endonuclease III [K10773; EC 3.2.2.-, 4.2.99.18]
NQ502_06830: endonuclease III [K10773; EC 3.2.2.-, 4.2.99.18]
NQ502_18020: uracil-DNA glycosylase [K03648; EC 3.2.2.27]
mutY (NQ502_15545): A/G-specific adenine glycosylase [K03575; EC 3.2.2.31]
NQ502_04655: endonuclease VIII [K10563; EC 3.2.2.23, 4.2.99.18]
NQ502_00665: DNA-3-methyladenine glycosylase I [K01246; EC 3.2.2.20]
NQ502_07085: uracil-DNA glycosylase [K21929; EC 3.2.2.27]
NQ502_02435: exodeoxyribonuclease III [K01142; EC 3.1.11.2]
NQ502_05290: deoxyribonuclease IV [K01151; EC 3.1.21.2]
polA (NQ502_01740): DNA polymerase I [K02335; EC 2.7.7.7]
recJ (NQ502_17315): single-stranded-DNA-specific exonuclease RecJ [K07462; EC 3.1.-.-]
ligA (NQ502_10325): NAD-dependent DNA ligase LigA [K01972; EC 6.5.1.2]
